Organism: Muriicola soli MMS17-SY002, genome GCF_004139715.1 (Bacteroidota); 6 of 16 orthologous groups of one pathway present.

- RpoA, DNA-directed RNA polymerase, alpha subunit/40 kD subunit (COG0202): EQY75_RS10045 (WP_129605521.1, 330 aa)
- RpoB, DNA-directed RNA polymerase, beta subunit/140 kD subunit (COG0085): EQY75_RS02745 (WP_129602666.1, 1269 aa)
- RpoC, DNA-directed RNA polymerase, beta' subunit/160 kD subunit (COG0086): EQY75_RS02750 (WP_129602668.1, 1432 aa)
- RpoD, DNA-directed RNA polymerase, sigma subunit (sigma70/sigma32) (COG0568): EQY75_RS02100 (WP_129602437.1, 287 aa), EQY75_RS06375 (WP_129603926.1, 287 aa)
- RpoE, DNA-directed RNA polymerase specialized sigma subunit, sigma24 family (COG1595): EQY75_RS01925 (WP_129602376.1, 187 aa), EQY75_RS02395 (WP_129602547.1, 187 aa), EQY75_RS02410 (WP_129602553.1, 187 aa), EQY75_RS02905 (WP_129602723.1, 189 aa), EQY75_RS03035 (WP_129602771.1, 185 aa), EQY75_RS03870 (WP_129603038.1, 164 aa), EQY75_RS03985 (WP_129603077.1, 185 aa), EQY75_RS04245 (WP_129603165.1, 180 aa), EQY75_RS06275 (WP_246020061.1, 165 aa), EQY75_RS06880 (WP_129604186.1, 194 aa), EQY75_RS06885 (WP_129604189.1, 193 aa), EQY75_RS07790 (WP_129607040.1, 169 aa), EQY75_RS07930 (WP_129604650.1, 180 aa), EQY75_RS08840 (WP_129605079.1, 180 aa), EQY75_RS09615 (WP_129605381.1, 173 aa), EQY75_RS09970 (WP_129605496.1, 166 aa), EQY75_RS10330 (WP_129605610.1, 186 aa), EQY75_RS12665 (WP_129606412.1, 210 aa), EQY75_RS13435 (WP_129606676.1, 176 aa)
- RpoN, DNA-directed RNA polymerase specialized sigma subunit, sigma54 homolog (COG1508): EQY75_RS01125 (WP_129602101.1, 485 aa)
Not found in this genome: RpoE (COG3343), RpoEps (COG5503), RpoF (COG1460), RpoZ (COG1758), FliA (COG1191), RPB5 (COG2012), RPB7 (COG1095), RPB9 (COG1594), RPB11 (COG1761), RPC10 (COG1996)

Pathway or system: RNA polymerase.
